Coenzyme metabolism > NAD/NADP biosynthesis > de-novo pathway
Sequoiadendron giganteum, MapMan bin assignment (PLAZA 5.0)

Identifier: 7.9.1
Parent bin: Coenzyme metabolism > NAD/NADP biosynthesis
Child terms with annotated genes: Coenzyme metabolism > NAD/NADP biosynthesis > de-novo pathway > aspartate oxidase (1); Coenzyme metabolism > NAD/NADP biosynthesis > de-novo pathway > quinolinate synthase (2); Coenzyme metabolism > NAD/NADP biosynthesis > de-novo pathway > quinolinate phosphoribosyl transferase (1)

Coenzyme metabolism > NAD/NADP biosynthesis > de-novo pathway > aspartate oxidase (1):
SEGI_30695

Coenzyme metabolism > NAD/NADP biosynthesis > de-novo pathway > quinolinate synthase (2):
SEGI_19957, SEGI_39802

Coenzyme metabolism > NAD/NADP biosynthesis > de-novo pathway > quinolinate phosphoribosyl transferase (1):
SEGI_23840
